Organism: Ziziphus jujuba
Source: PlantRegMap
Method: promoter scan with the factor's binding motif, no further support

Genes with the motif in their promoter (130):
LOC107427057 LOC107415063 LOC107406435 LOC107416932 LOC107431673 LOC107410697 LOC107405931 LOC107416393 LOC107407248 LOC107411198 LOC107408380 LOC107404819 LOC107415885 LOC107418093 LOC107430216 LOC107404348 LOC107430352 LOC107428538 LOC107413150 LOC107418821 LOC107422507 LOC107433548 LOC107421904 LOC107420347 LOC107420842
LOC107424353 LOC107433070 LOC107414729 LOC107404420 LOC107404558 LOC107411760 LOC107415251 LOC107433534 LOC107417748 LOC107420134 LOC107416493 LOC107413814 LOC107423808 LOC107412556 LOC107433328 LOC107424185 LOC107406391 LOC107407758 LOC107431853 LOC107423453 LOC107409062 LOC107429496 LOC107405572 LOC107416383 LOC107417841
LOC107419617 LOC107415403 LOC107429787 LOC107407722 LOC107429425 LOC107412425 LOC107424393 LOC107420878 LOC107411823 LOC107404910 LOC107409903 LOC107428471 LOC107408904 LOC107408948 LOC107419510 LOC107421032 LOC107405548 LOC107416749 LOC107425217 LOC107428114 LOC107404192 LOC107411835 LOC107410280 LOC107427278 LOC107425101
LOC107411825 LOC107404375 LOC107411056 LOC107423389 LOC107415788 LOC107435659 LOC107435538 LOC107418706 LOC107407614 LOC107431298 LOC107428539 LOC107413444 LOC107407064 LOC107433106 TRNAS-GCU LOC107421923 LOC107416747 TRNAR-UCU LOC107411003 LOC107433563 LOC107411603 LOC107433473 LOC107417238 LOC107410718 LOC107406401
LOC107405800 LOC107429153 LOC107431983 LOC107403291 LOC107423484 LOC107412222 LOC107416937 LOC107405905 LOC107412828 LOC107430660 LOC107434454 LOC107411826 LOC107435408 LOC107421099 LOC107408809 LOC107410515 LOC107431559 LOC107431704 LOC107427661 LOC107425576 LOC107425479 LOC107435172 LOC107417364 LOC107404815 LOC107411990
LOC107418845 LOC107435176 LOC107409974 LOC107407732 LOC107415253

Regulon: LOC107428463 targets
Product: two-component response regulator ARR11
